Multi-process regulation > Programmed Cell Death (PCD) system > PCD regulatory protein (CAD1)
Oryza brachyantha, MapMan bin assignment (PLAZA 5.0)

Identifier: 27.2.11
Parent bin: Multi-process regulation > Programmed Cell Death (PCD) system

Genes assigned to this bin (1):
- LOC102711667 (MACPF domain-containing protein CAD1)
